Organism: Oenococcus kitaharae DSM 17330. Proteins placed by automatic annotation (unreviewed entries).

Sub-pathway: L-leucine from 3-methyl-2-oxobutanoate
Step 4 of 4: branched-chain-amino-acid transaminase (EC 2.6.1.42). Genes: OKIT_1139 (G9WJN9)
  L-leucine + 2-oxoglutarate = 4-methyl-2-oxopentanoate + L-glutamate [RHEA:18321]
  L-valine + 2-oxoglutarate = 3-methyl-2-oxobutanoate + L-glutamate [RHEA:24813]
  L-isoleucine + 2-oxoglutarate = (S)-3-methyl-2-oxopentanoate + L-glutamate [RHEA:24801]

Pathway: L-leucine biosynthesis (amino-acid biosynthesis) in Oenococcus kitaharae DSM 17330.
